Organism: Clostridium muellerianum. Proteins placed by automatic annotation (unreviewed entries).

Sub-pathway: CoA from (R)-pantothenate
Step 1 of 5: pantothenate kinase (EC 2.7.1.33). Genes: coaX (HBE96_17880, A0A7Y0HR51)
  (R)-pantothenate + ATP = (R)-4'-phosphopantothenate + ADP + H(+) [RHEA:16373]
Step 3 of 5: phosphopantothenoylcysteine decarboxylase (EC 4.1.1.36); phosphopantothenate--cysteine ligase (CTP) (EC 6.3.2.5). Genes: coaBC (HBE96_23925, A0A7Y0ELG3)
  N-[(R)-4-phosphopantothenoyl]-L-cysteine + H(+) = (R)-4'-phosphopantetheine + CO2 [RHEA:16793]
  (R)-4'-phosphopantothenate + L-cysteine + CTP = N-[(R)-4-phosphopantothenoyl]-L-cysteine + CMP + diphosphate + H(+) [RHEA:19397]
Step 4 of 5: pantetheine-phosphate adenylyltransferase (EC 2.7.7.3). Genes: coaD (HBE96_24020, A0A7Y0ELG8)
  (R)-4'-phosphopantetheine + ATP + H(+) = 3'-dephospho-CoA + diphosphate [RHEA:19801]
Step 5 of 5: dephospho-CoA kinase (EC 2.7.1.24). Genes: coaE (HBE96_17510, A0A7Y0EL50)
  3'-dephospho-CoA + ATP = ADP + CoA + H(+) [RHEA:18245]

Pathway: coenzyme A biosynthesis (cofactor biosynthesis) in Clostridium muellerianum.
